Lysine metabolism in Roseivirga seohaensis SW 152
Subsystem of EMBL GEMs Roseivirga seohaensis SW 152, a genome-scale metabolic model of Roseivirga seohaensis SW 152. It holds 16 reactions and 10 genes.
The model file names no subsystems; reactions are grouped by the subsystem or pathway that their identifiers have in BiGG, VMH, KEGG or MetaCyc, so a group may be only a fragment of its pathway.

1. Lysine oxygenase (LYSMO), EC 1.13.12.2
   L-Lysine + O2 => CO2 + H+ + H2O + 5-Aminopentanamide  (cytosol)

2. APENTAMAH, EC 3.5.1.30
   H2O + 5-Aminopentanamide => 5-Aminopentanoate + Ammonia  (cytosol)
   Genes: WP_062303649.1

3. 5-aminopentanoate:2-oxoglutarate aminotransferase (APTNAT), EC 2.6.1.48
   2-Oxoglutarate + 5-Aminopentanoate <=> L-Glutamate + 5-Oxopentanoate  (cytosol)
   Genes: WP_053224080.1

4. 2 aminoadipate transaminase (AATA), EC 2.6.1.39
   L-Glutamate + 2 Oxoadipate <=> 2-Oxoglutarate + L 2 Aminoadipate  (cytosol)

5. D Lysine2 oxoglutarate aminotransferase (DLYSOXGAT)
   2-Oxoglutarate + D-Lysine <=> D-Glutamate + 6-Amino-2-oxohexanoate  (cytosol)

6. PPD2CSPp spontaneous cyclization reaction (AOXHEXCYCL)
   6-Amino-2-oxohexanoate <=> H2O + Delta1-Piperideine-2-carboxylate  (cytosol)

7. L PipecolateNADP 2 oxidoreductase (1PPDCRc), EC 1.5.1.21
   H+ + Nicotinamide adenine dinucleotide phosphate - reduced + Delta1-Piperideine-2-carboxylate => Nicotinamide adenine dinucleotide phosphate + L-Pipecolate  (cytosol)

8. L Pipecolateoxygen 1 6 oxidoreductase (LPCOXc), EC 1.5.3.7
   O2 + L-Pipecolate => H+ + Hydrogen peroxide + 2,3,4,5-Tetrahydropyridine-2-carboxylate  (cytosol)

9. AAPSAS (AADSACYCL), EC 1.2.1.31, 1.4.1.18
   H+ + H2O + 2,3,4,5-Tetrahydropyridine-2-carboxylate <=> L 2 Aminoadipate 6 semialdehyde  (cytosol)

10. L-aminoadipate-semialdehyde dehydrogenase (NADH) (AASAD3), EC 1.2.1.31
   H2O + Nicotinamide adenine dinucleotide + L 2 Aminoadipate 6 semialdehyde => 2 H+ + Nicotinamide adenine dinucleotide - reduced + L 2 Aminoadipate  (cytosol)
   Genes: WP_062299990.1

11. Glutarate-semialdehyde:NAD+ oxidoreductase (OXPTNDH), EC 1.2.1.20
   H2O + Nicotinamide adenine dinucleotide + 5-Oxopentanoate => 2 H+ + Nicotinamide adenine dinucleotide - reduced + Glutarate  (cytosol)
   Genes: WP_053224098.1 or WP_062299648.1 or WP_062302858.1

12. Glutaryl-CoA synthetase (GLCOAS), EC 6.2.1.6
   ATP + Coenzyme A + Glutarate => ADP + Phosphate + Glutaryl-CoA  (cytosol)
   Genes: WP_053224046.1

13. Glutaryl-CoA dehydrogenase (citosol) (GLUTCOADHc), EC 1.3.99.7
   Flavin adenine dinucleotide oxidized + H+ + Glutaryl-CoA => Crotonoyl-CoA + CO2 + Flavin adenine dinucleotide reduced  (cytosol)
   Genes: WP_062302524.1

14. Lysine racemase (LYSRC), EC 5.1.1.9
   L-Lysine <=> D-Lysine  (cytosol)

15. 2 Oxoadipatelipoamde 2 oxidoreductase decarboxylating and acceptor succinylating (OXOADLR), EC 1.2.4.2
   H+ + 2 Oxoadipate + Lipoamide => CO2 + S-Glutaryldihydrolipoamide  (cytosol)
   Genes: WP_062299901.1

16. Glutaryl CoAdihydrolipoamide S succinyltransferase (GLCOASYNT), EC 2.3.1.61
   Coenzyme A + S-Glutaryldihydrolipoamide => Dihydrolipoamide + Glutaryl-CoA  (cytosol)
   Genes: WP_062299899.1